Clusters of the STRING functional association network
Organism: Phoenix dactylifera
Each line gives the genes, then the name.

LOC103698425, LOC103709856, LOC103712325, LOC113463162, LOC103717453 -> Metallocarboxypeptidase activity, and Berberine and berberine like
LOC103696791, LOC103706443, LOC103707386, LOC103704732, LOC103695695 -> Berberine and berberine like , and Peptidase family M28
LOC103697112, LOC103701193, LOC103701753, LOC103702150, LOC103706790, LOC103708423, LOC103709341, LOC103709340, LOC103710539, LOC103711402, LOC103711257, LOC103712152, LOC103712549, LOC103716305, LOC103718255, LOC103719703, LOC103720315, LOC103723395, LOC103700563, LOC108511449, LOC103724057, LOC103697195, LOC103703296, LOC103707899, LOC103710035, LOC103710210, LOC113463466, LOC103719835 -> Mixed, incl. Annexin, and Protein of unknown function (DUF1677)
LOC103701193, LOC103701753, LOC103702150, LOC103706790, LOC103709341, LOC103709340, LOC103710539, LOC103711402, LOC103711257, LOC103712152, LOC103712549, LOC103716305, LOC103719703, LOC103720315, LOC103723395, LOC103700563, LOC108511449, LOC103724057, LOC103697195, LOC103703296 -> Annexin, and Protein of unknown function (DUF1677)
LOC103701753, LOC103702150, LOC103706790, LOC103710539, LOC103711402, LOC103711257, LOC103719703, LOC103723395, LOC103724057, LOC103697195, LOC103703296 -> Annexin, and Protein of unknown function (DUF1677)
LOC103706790, LOC103711402, LOC103719703, LOC103724057, LOC103697195 -> Mixed, incl. Calcium/phospholipid-binding, and Dienelactone hydrolase family
LOC103701193, LOC103709340, LOC103712549, LOC103716305, LOC103720315, LOC108511449 -> Annexin, and Protein of unknown function (DUF1677)
LOC103697523, LOC103697651, LOC103719959, LOC103699494, LOC103695786 -> Translation release factor activity, codon specific, and GTP-binding protein LepA C-terminus
LOC103697112, LOC103708423, LOC103710035, LOC103710210, LOC103719835 -> Mixed, incl. Galactoside-binding lectin, and Calcium-dependent phospholipid binding
LOC103699650, LOC103702448, LOC103703785, LOC103707543, LOC103708115, LOC103711694, LOC103716329, LOC103722052, LOC103722278, LOC103724070 -> Mixed, incl. methyl-CpNpG binding, and Zinc-finger domain of monoamine-oxidase A repressor R1
LOC103699650, LOC103707543, LOC103708115, LOC103722052, LOC103724070 -> methyl-CpNpG binding, and Zinc-finger domain of monoamine-oxidase A repressor R1
LOC103696305, LOC103696429, LOC103700333, LOC103701038, LOC103701238, LOC103701240, LOC103702102, LOC103702105, LOC103702778, LOC103703483, LOC103703526, LOC103704847, LOC103705279, LOC103705665, LOC103705795, LOC103706116, LOC103707344, LOC103707354, LOC103707341, LOC103707721, LOC103709445, LOC103709710, LOC103710018, LOC103710087, LOC103710814, LOC103713077, LOC103715351, LOC103715656, LOC103719629, LOC103719587, LOC103720374, LOC103720378, LOC103721424, LOC103721590, LOC103721948, LOC103702100, LOC108511327, LOC108511375, LOC103715379, LOC103717677, LOC103719279, LOC103696286, LOC103703609 -> Peroxidase, and Sinapyl alcohol dehydrogenase activity
LOC103696305, LOC103696429, LOC103700333, LOC103701038, LOC103701238, LOC103701240, LOC103702102, LOC103702105, LOC103702778, LOC103703483, LOC103703526, LOC103704847, LOC103705279, LOC103705795, LOC103706116, LOC103707344, LOC103707354, LOC103707341, LOC103709710, LOC103710018, LOC103710087, LOC103713077, LOC103715351, LOC103715656, LOC103719629, LOC103719587, LOC103720374, LOC103720378, LOC103721424, LOC103721590, LOC103702100, LOC108511375, LOC103715379, LOC103717677, LOC103696286, LOC103703609 -> Hydrogen peroxide, and Sinapyl alcohol dehydrogenase activity
LOC103696305, LOC103700333, LOC103701038, LOC103701238, LOC103701240, LOC103702102, LOC103702105, LOC103702778, LOC103703526, LOC103705279, LOC103705795, LOC103707344, LOC103707354, LOC103707341, LOC103709710, LOC103710018, LOC103710087, LOC103713077, LOC103715351, LOC103715656, LOC103719629, LOC103719587, LOC103720374, LOC103720378, LOC103721424, LOC103721590, LOC103702100, LOC108511375, LOC103715379, LOC103717677 -> Hydrogen peroxide, and Sinapyl alcohol dehydrogenase activity
LOC103696305, LOC103700333, LOC103701238, LOC103701240, LOC103702102, LOC103702105, LOC103702778, LOC103703526, LOC103705279, LOC103705795, LOC103707344, LOC103707354, LOC103707341, LOC103710018, LOC103710087, LOC103713077, LOC103715351, LOC103715656, LOC103719629, LOC103719587, LOC103720374, LOC103720378, LOC103721424, LOC103721590, LOC108511375 -> Hydrogen peroxide, and Sinapyl alcohol dehydrogenase activity
LOC103700333, LOC103701238, LOC103701240, LOC103702105, LOC103702778, LOC103703526, LOC103705279, LOC103705795, LOC103707344, LOC103707354, LOC103707341, LOC103710018, LOC103710087, LOC103713077, LOC103715351, LOC103715656, LOC103719629, LOC103719587, LOC103720374, LOC108511375 -> Hydrogen peroxide, and Sinapyl alcohol dehydrogenase activity
LOC103700333, LOC103701238, LOC103701240, LOC103702778, LOC103703526, LOC103705279, LOC103705795, LOC103707344, LOC103707354, LOC103707341, LOC103710018, LOC103710087, LOC103713077, LOC103719629, LOC103719587 -> Hydrogen peroxide, and Sinapyl alcohol dehydrogenase activity
LOC103700333, LOC103702778, LOC103703526, LOC103705795, LOC103707344, LOC103707354, LOC103710018, LOC103713077, LOC103719629, LOC103719587 -> Mixed, incl. Sinapyl alcohol dehydrogenase activity, and Berberine and berberine like
LOC103702778, LOC103703526, LOC103707354, LOC103719629, LOC103719587 -> Sinapyl alcohol dehydrogenase activity, and Berberine and berberine like
LOC103699181, LOC103699203, LOC103701578, LOC103706695, LOC103707683, LOC103708193, LOC103712136, LOC103713824, LOC113460898, LOC103715519, LOC103717203, LOC103720829, LOC103723268, LOC103724273 -> Mixed, incl. Peptidyl-tRNA hydrolase, and Ribosomal protein L11 methyltransferase (PrmA)
LOC103699181, LOC103699203, LOC103706695, LOC103712136, LOC113460898, LOC103724273 -> Ribosomal protein L11 methyltransferase (PrmA), and RF-1 domain
LOC103697922, LOC103698036, LOC103705885, LOC103708142, LOC103709094, LOC103709657, LOC103711425, LOC103716388, LOC103718810, LOC103718926, LOC103722765 -> Casparian strip, and Dof domain, zinc finger
LOC103697922, LOC103698036, LOC103708142, LOC103711425, LOC103718926, LOC103722765 -> Casparian strip, and Hydrogen peroxide
LOC103698284, LOC103708861, LOC103710092, LOC103712317, LOC103716956, LOC103717344, LOC103720676, LOC103716216, LOC103718082, LOC113463064, LOC103720887 -> FCERI mediated MAPK activation, and Proline-rich nuclear receptor coactivator motif
LOC103698284, LOC103712317, LOC103716956, LOC103720676, LOC103716216, LOC103718082 -> Mixed, incl. Proline-rich nuclear receptor coactivator motif, and Modified RING finger domain
LOC103702975, LOC103705485, LOC103706370, LOC103713332, LOC103713330, LOC103714072, LOC103711813 -> Mixed, incl. Regulation of mRNA stability by proteins that bind AU-rich elements
LOC103696437, LOC103696561, LOC103698764, LOC103699564, LOC103700053, LOC103700344, LOC103701436, LOC103702103, LOC103702101, LOC103702933, LOC103705508, LOC103706506, LOC103706808, LOC103708857, LOC103712555, LOC103712558, LOC103714149, LOC103714134, LOC103714404, LOC103715586, LOC103716198, LOC103716383, LOC103717496, LOC103718290, LOC103718439, LOC103718594, LOC103718777, LOC103723971, LOC103724148, LOC103724322, LOC103708927, LOC103698139, LOC103701412, LOC103713293 -> Mixed, incl. Abscisic acid binding, and Cell wall
LOC103696437, LOC103698764, LOC103699564, LOC103700053, LOC103700344, LOC103702101, LOC103702933, LOC103705508, LOC103706808, LOC103708857, LOC103712555, LOC103712558, LOC103714149, LOC103714134, LOC103714404, LOC103716383, LOC103717496, LOC103718290, LOC103718594, LOC103718777, LOC103724148, LOC103724322, LOC103708927 -> Mixed, incl. Abscisic acid binding, and Cell wall macromolecule catabolic process
LOC103698764, LOC103699564, LOC103700344, LOC103702101, LOC103702933, LOC103705508, LOC103714149, LOC103714134, LOC103714404, LOC103716383, LOC103718594, LOC103724322, LOC103708927 -> Mixed, incl. Cell wall macromolecule catabolic process, and Rare lipoprotein A (RlpA)-like double-psi beta-barrel
LOC103699564, LOC103702101, LOC103714134, LOC103714404, LOC103716383, LOC103718594, LOC103708927 -> Mixed, incl. Cell wall macromolecule catabolic process, and Pathogenesis-related protein Bet v 1 family
LOC103696437, LOC103700053, LOC103717496, LOC103718290, LOC103724148 -> Polyketide cyclase / dehydrase and lipid transport, and Peptidyl-threonine dephosphorylation
LOC103696561, LOC103701436, LOC103702103, LOC103706506, LOC103715586, LOC103716198, LOC103718439, LOC103723971, LOC103698139, LOC103701412 -> Mixed, incl. Inner centromere protein, ARK binding region, and Peptidase dimerisation domain
LOC103706506, LOC103716198, LOC103723971, LOC103698139, LOC103701412 -> Mixed, incl. Peptidase dimerisation domain, and Regulation of floral organ abscission
LOC103708193, LOC103713824, LOC103715519, LOC103717203, LOC103720829, LOC103723268 -> Peptidyl-tRNA hydrolase, and Cyclic-nucleotide phosphodiesterase activity
LOC103695467, LOC103696575, LOC103696679, LOC103696924, LOC103697432, LOC103697942, LOC103698259, LOC103699116, LOC103699504, LOC103701434, LOC103701947, LOC103702169, LOC103702157, LOC103702292, LOC103703161, LOC103703307, LOC103704003, LOC103704145, LOC103704356, LOC103704754, LOC103704895, LOC103705241, LOC103706536, LOC103707481, LOC103708799, LOC103709325, LOC103709287, LOC103709433, LOC103710865, LOC103712427, LOC103714622, LOC103714713, LOC103715097, LOC103715127, LOC103715957, LOC103716682, LOC103717035, LOC103718785, LOC103719095, LOC103719670, LOC103720340, LOC103722179, LOC103703314, LOC103704225, LOC103708181, LOC103713904, LOC103715054, LOC113461146, LOC113461866, LOC103701334, LOC103697007, LOC103708812, LOC103711577, LOC103720843, LOC103722367 -> Plant mutator transposase zinc finger, and Domain of unknown function (DUF4413)
LOC103695467, LOC103696575, LOC103696679, LOC103696924, LOC103697432, LOC103697942, LOC103698259, LOC103701434, LOC103701947, LOC103702169, LOC103702157, LOC103702292, LOC103703161, LOC103703307, LOC103704003, LOC103704145, LOC103704754, LOC103704895, LOC103705241, LOC103706536, LOC103707481, LOC103708799, LOC103709325, LOC103709287, LOC103709433, LOC103710865, LOC103712427, LOC103714622, LOC103714713, LOC103715097, LOC103715127, LOC103715957, LOC103716682, LOC103717035, LOC103718785, LOC103719095, LOC103719670, LOC103720340, LOC103722179, LOC103703314, LOC103704225, LOC103708181, LOC103713904, LOC103715054, LOC113461866, LOC103701334, LOC103697007, LOC103711577, LOC103720843, LOC103722367 -> Plant mutator transposase zinc finger, and Domain of unknown function (DUF4413)
LOC103695467, LOC103696575, LOC103696924, LOC103697432, LOC103697942, LOC103701434, LOC103701947, LOC103702169, LOC103702292, LOC103703161, LOC103703307, LOC103704003, LOC103704145, LOC103704754, LOC103704895, LOC103705241, LOC103707481, LOC103708799, LOC103709287, LOC103709433, LOC103710865, LOC103714622, LOC103714713, LOC103715097, LOC103715127, LOC103715957, LOC103716682, LOC103717035, LOC103718785, LOC103719095, LOC103719670, LOC103720340, LOC103722179, LOC103703314, LOC103704225, LOC103708181, LOC103713904, LOC103715054, LOC113461866, LOC103701334, LOC103697007, LOC103711577, LOC103720843, LOC103722367 -> Plant mutator transposase zinc finger, and Domain of unknown function (DUF4413)
LOC103695467, LOC103696575, LOC103696924, LOC103697432, LOC103697942, LOC103701434, LOC103701947, LOC103702169, LOC103702292, LOC103703307, LOC103704003, LOC103704145, LOC103705241, LOC103707481, LOC103708799, LOC103709287, LOC103709433, LOC103710865, LOC103714622, LOC103714713, LOC103715097, LOC103715957, LOC103717035, LOC103718785, LOC103719670, LOC103720340, LOC103722179, LOC103703314, LOC103704225, LOC103708181, LOC103713904, LOC113461866, LOC103701334, LOC103697007, LOC103711577, LOC103720843, LOC103722367 -> Plant mutator transposase zinc finger, and Domain of unknown function (DUF4413)
LOC103696575, LOC103696924, LOC103697432, LOC103697942, LOC103701434, LOC103701947, LOC103702169, LOC103703307, LOC103704003, LOC103704145, LOC103705241, LOC103707481, LOC103708799, LOC103709287, LOC103709433, LOC103710865, LOC103714622, LOC103714713, LOC103715957, LOC103717035, LOC103718785, LOC103720340, LOC103704225, LOC103708181, LOC103713904, LOC113461866, LOC103701334, LOC103697007, LOC103711577, LOC103720843, LOC103722367 -> Plant mutator transposase zinc finger, and BED zinc finger
LOC103696924, LOC103697432, LOC103697942, LOC103701434, LOC103701947, LOC103702169, LOC103703307, LOC103704003, LOC103704145, LOC103707481, LOC103708799, LOC103709287, LOC103709433, LOC103710865, LOC103714622, LOC103715957, LOC103717035, LOC103704225, LOC103708181, LOC103713904, LOC113461866, LOC103701334, LOC103697007, LOC103711577, LOC103720843, LOC103722367 -> Plant mutator transposase zinc finger, and BED zinc finger
